Organism: Dielma fastidiosa. Proteins placed by automatic annotation (unreviewed entries).

Other members. Genes: efp (DES51_11343, A0A2V2FWH4)

Pathway: polypeptide chain elongation (protein biosynthesis) in Dielma fastidiosa.
